(R)-pantothenate biosynthesis in Parasitella parasitica

Class: Cofactor biosynthesis. Proteins placed by automatic annotation (unreviewed entries).

Sub-pathway: (R)-pantoate from 3-methyl-2-oxobutanoate
Step 1 of 2: 3-methyl-2-oxobutanoate hydroxymethyltransferase (EC 2.1.2.11). Genes: PARPA_00594.1 scaffold 927 (A0A0B7MQG2)
  (6R)-5,10-methylene-5,6,7,8-tetrahydrofolate + 3-methyl-2-oxobutanoate + H2O = 2-dehydropantoate + (6S)-5,6,7,8-tetrahydrofolate [RHEA:11824]

Sub-pathway: (R)-pantothenate from (R)-pantoate and beta-alanine
Step 1 of 1: pantoate--beta-alanine ligase (AMP-forming) (EC 6.3.2.1). Genes: PARPA_05799.1 scaffold 19890 (A0A0B7N8Z8)
  (R)-pantoate + beta-alanine + ATP = (R)-pantothenate + AMP + diphosphate + H(+) [RHEA:10912]
